Organism: Streptococcus varani. Proteins placed by automatic annotation (unreviewed entries).

Member: purine-nucleoside phosphorylase (EC 2.4.2.1). Genes: BN1356_01862 (A0A0E4H4R1)
  a purine 2'-deoxy-D-ribonucleoside + phosphate = a purine nucleobase + 2-deoxy-alpha-D-ribose 1-phosphate [RHEA:36431]

Pathway: purine nucleoside salvage (purine metabolism) in Streptococcus varani.
